One subsystem of EMBL GEMs Corynebacterium pilosum DSM 20521, a genome-scale metabolic model of Corynebacterium pilosum DSM 20521: 12 reactions and 11 genes.
The model file names no subsystems; reactions are grouped by the subsystem or pathway that their identifiers have in BiGG, VMH, KEGG or MetaCyc, so a group may be only a fragment of its pathway.

reaction | equation | compartment | EC | gene rule | PMID
Homoserine O trans acetylase | Acetyl-CoA + L-Homoserine ⇌ CoA + O Acetyl L homoserine | cytosol | 2.3.1.31 | WP_040429625.1 | -
O acetylhomoserine  thiol  lyase | Hydrogen sulfide + O Acetyl L homoserine → Acetate + H+ + L-Homocysteine | cytosol | 2.5.1.49 | WP_026254416.1 | -
Adenosylhomocysteinase | S-Adenosyl-L-homocysteine + H2O ⇌ Adenosine + L-Homocysteine | cytosol | 3.3.1.1 | WP_018581379.1 | -
Cystathionine beta synthase | L-Homocysteine + L-Serine → L-Cystathionine + H2O | cytosol | 4.2.1.22 | WP_018581782.1 | -
Cystathionine b-lyase | L-Cystathionine + H2O → L-Homocysteine + Ammonium + Pyruvate | cytosol | 4.4.1.8 | WP_018580763.1 or WP_018582573.1 | -
Homocysteine S-methyltransferase | S-Adenosyl-L-methionine + L-Homocysteine → S-Adenosyl-L-homocysteine + H+ + L-Methionine | cytosol | 2.1.1.10 | WP_018581553.1 | -
Methionine adenosyltransferase | ATP + H2O + L-Methionine → S-Adenosyl-L-methionine + Phosphate + Diphosphate | cytosol | 2.5.1.6 | WP_018582030.1 | -
Methionine oxidation (spontaneous) | Hydrogen peroxide + L-Methionine → H2O + L-Methionine Sulfoxide | cytosol | - | none (spontaneous) | -
L-methionine-S-oxide reductase | L-Methionine Sulfoxide + Reduced thioredoxin → H2O + L-Methionine + Oxidized thioredoxin | cytosol | 1.8.4.14 | WP_018581889.1 and WP_018582368.1 | -
Methionine oxidation 2 (spontaneous) | Hydrogen peroxide + L-Methionine → H2O + L-methionine-R-sulfoxide | cytosol | - | none (spontaneous) | -
L-methionine-R-sulfoxide reductase | L-methionine-R-sulfoxide + Reduced thioredoxin → H2O + L-Methionine + Oxidized thioredoxin | cytosol | 1.8.4.14 | WP_018581302.1 | -
METS | 5-Methyltetrahydrofolate + L-Homocysteine → L-Methionine + 5,6,7,8-Tetrahydrofolate | cytosol | 2.1.1.13 | - | -

Subsystem: Methionine Metabolism